Organism: Nicotiana sylvestris
Source: PlantRegMap

Genes with the motif in their promoter (719):
LOC104247362 LOC104224914 LOC104218482 LOC104243258 LOC104220017 LOC104214299 LOC104212083 TRNAE-UUC TRNAI-AAU LOC104227666 LOC104234951 LOC104246989 LOC104235869 LOC104241522 LOC104228919 TRNAS-GCU LOC104217385 LOC104226914 LOC104243275 LOC104219260 LOC104244028 LOC104231682 LOC104221261 LOC104249985 LOC104244886
LOC104233288 LOC104237145 LOC104249917 LOC104248766 LOC104226138 LOC104229606 LOC104212281 LOC104233460 LOC104241606 LOC104222282 LOC104211556 LOC104247854 LOC104249105 LOC104228676 LOC104237113 LOC104244769 LOC104232240 LOC104228611 LOC104221126 LOC104228377 LOC104222301 LOC104212728 LOC104230593 LOC104227770 LOC104226024
LOC104222174 LOC104230608 LOC104216466 TRNAM-CAU LOC104216866 LOC104241016 LOC104248556 LOC104219380 LOC104215051 LOC104248215 LOC104215356 LOC104213201 LOC104216792 LOC104225118 LOC104219258 LOC104233825 LOC104220623 LOC104231103 LOC104227043 LOC104235225 LOC104232635 LOC104232911 LOC104249612 LOC104237117 LOC104232150
LOC104216894 LOC104248915 LOC104212838 LOC104221442 LOC104245691 LOC104233575 LOC104211472 LOC104243689 LOC104247210 LOC104233858 LOC104248192 LOC104246602 LOC104226224 LOC104236131 LOC104237337 LOC104225633 LOC104230158 LOC104246107 LOC104250126 LOC104244728 LOC104235582 LOC104234939 LOC104245993 LOC104221283 LOC104249810
LOC104249792 LOC104240169 LOC104221098 LOC104218823 LOC104217698 LOC104215606 LOC104211227 LOC104230210 LOC104245905 LOC104229558 LOC104226350 LOC104230339 LOC104242731 LOC104217122 LOC104219927 LOC104216857 LOC104238826 LOC104229204 LOC104243706 LOC104243713 LOC104234361 LOC104226617 LOC104231056 LOC104232159 LOC104247027
LOC104232732 LOC104213967 LOC104241905 LOC104213814 LOC104234711 LOC104225516 LOC104242446 LOC104226072 LOC104247145 LOC104223186 LOC104228036 LOC104216971 LOC104236258 LOC104244409 LOC104248569 LOC104222321 LOC104220744 LOC104234769 LOC104214674 LOC104245021 LOC104217834 LOC104220405 LOC104233173 LOC104220751 LOC104226629
LOC104234914 LOC104243827 LOC104245886 LOC104227327 LOC104248657 LOC104210513 LOC104240628 LOC104241582 LOC104220739 LOC104225832 LOC104249498 LOC104210117 LOC104230117 LOC104216419 LOC104245684 LOC104244522 LOC104231387 LOC104213251 LOC104231970 LOC104244094 LOC104221116 LOC104223647 LOC104239881 LOC104235711 LOC104227277
LOC104226799 LOC104238295 LOC104226554 LOC104242229 LOC104227410 LOC104211998 LOC104217200 LOC104226104 LOC104211805 LOC104228379 LOC104235747 LOC104227850 LOC104212724 LOC104243501 LOC104237988 LOC104223677 LOC104247888 LOC104226206 LOC104232772 LOC104219841 LOC104241590 LOC104224466 LOC104238667 LOC104218316 LOC104240576
LOC104231338 LOC104241219 LOC104242585 LOC104210499 LOC104211441 LOC104246756 LOC104215288 LOC104247609 LOC104220806 LOC104215523 LOC104220177 LOC104232074 LOC104225221 LOC104242745 LOC104216994 LOC104227987 LOC104219733 LOC104224040 LOC104244648 LOC104232292 LOC104219899 LOC104239837 LOC104222313 LOC104241217 LOC104214607
LOC104244789 LOC104229556 LOC104243616 LOC104215656 LOC104219500 LOC104244519 LOC104228337 LOC104212648 LOC104228544 LOC104238234 LOC104227116 LOC104243760 LOC104212940 LOC104242070 LOC104227857 LOC104210751 LOC104229003 LOC104229782 LOC104213933 LOC104225672 LOC104217310 LOC104231261 LOC104238832 LOC104228490 LOC104228197
LOC104220411 LOC104247976 LOC104239046 LOC104232576 LOC104236173 LOC104222687 LOC104229820 LOC104230529 LOC104239873 LOC104215724 LOC104244421 LOC104246604 LOC104221362 LOC104212196 LOC104250103 LOC104226883 LOC104211373 LOC104237990 LOC104212606 LOC104215062 LOC104220314 LOC104229550 LOC104229156 LOC104238488 LOC104214930
LOC104219300 LOC104222948 LOC104231310 LOC104226123 LOC104226676 LOC104217234 LOC104216507 LOC104231542 LOC104248022 LOC104233704 LOC104244080 LOC104228397 LOC104222181 LOC104232927 LOC104223807 LOC104247810 LOC104248577 LOC104232822 LOC104229747 LOC104226645 LOC104216699 LOC104234087 LOC104233299 TRNAY-GUA LOC104244371
LOC104213850 LOC104220632 LOC104246743 LOC104220795 TRNAR-UCG LOC104247839 LOC104236795 LOC104220650 LOC104222868 LOC104234441 LOC104214425 LOC104245148 LOC104214691 LOC104231634 LOC104245435 LOC104244929 LOC104230251 LOC104217382 LOC104240609 LOC104216869 LOC104220615 LOC104215859 LOC104228046 LOC104249490 LOC104242290
LOC104221602 LOC104243249 LOC104236018 LOC104241078 LOC104218185 LOC104247852 LOC104246731 LOC104213074 LOC104231151 LOC104226163 LOC104240229 LOC104211081 LOC104243358 LOC104219982 LOC104231577 LOC104215460 LOC104211354 LOC104245452 LOC104233408 LOC104239807 LOC104238192 LOC104216402 LOC104229237 LOC104226535 LOC104229881
LOC104219121 LOC104245176 LOC104229350 LOC104235265 LOC104229057 LOC104245022 LOC104235781 LOC104225499 LOC104244901 LOC104229037 LOC104224886 LOC104234082 LOC104230787 LOC104238541 LOC104231004 LOC104212568 LOC104220072 LOC104243589 LOC104223723 LOC104244872 LOC104217557 LOC104227352 LOC104238225 LOC104211575 LOC104233450
LOC104241688 LOC104244294 LOC104242484 LOC104242203 LOC104223544 LOC104210307 LOC104214959 LOC104219602 LOC104212073 LOC104213402 LOC104211143 LOC104215830 TRNAV-CAC LOC104241387 TRNAA-AGC LOC104240205 LOC104222755 LOC104249049 LOC104213682 LOC104212870 LOC104219309 LOC104214480 LOC104244465 LOC104243102 LOC104219647
LOC104220291 LOC104247308 LOC104246956 LOC104246402 LOC104240816 LOC104219896 LOC104209991 LOC104222267 LOC104244203 LOC104226850 LOC104223038 LOC104231685 LOC104229186 LOC104237946 LOC104221985 LOC104246181 LOC104216420 LOC104227577 LOC104241114 LOC104246530 LOC104250011 LOC104232253 LOC104229923 LOC104246250 LOC104219003
LOC104241394 LOC104218921 LOC104215984 LOC104211176 LOC104229381 LOC104229620 LOC104234487 LOC104220573 LOC104217041 LOC104229901 LOC104212769 LOC104215120 LOC104248045 LOC104222189 LOC104223162 LOC104231239 LOC104248258 LOC104221645 TRNAQ-UUG LOC104213230 LOC104218548 LOC104239795 LOC104225069 LOC104221688 LOC104242688
LOC104240924 LOC104240881 LOC104239331 LOC104242301 LOC104241152 LOC104222756 LOC104232162 LOC104227998 LOC104210528 LOC104248823 LOC104225595 LOC104217715 LOC104223129 LOC104219214 LOC104243465 LOC104228840 LOC104240744 LOC104214424 LOC104222710 LOC104212635 LOC104231339 LOC104212256 LOC104239803 LOC104234273 LOC104215723
LOC104229798 LOC104234526 LOC104221124 TRNAA-UGC LOC104217013 LOC104235371 LOC104225688 LOC104239297 LOC104231897 LOC104235197 LOC104212322 LOC104238065 LOC104222397 LOC104226099 LOC104228178 LOC104227570 LOC104248487 LOC104244265 LOC104214911 LOC104234717 LOC104226665 LOC104247402 LOC104225544 LOC104222562 LOC104248495
LOC104230083 LOC104220391 LOC104227252 LOC104225720 LOC104246318 LOC104210846 LOC104248957 LOC104222058 LOC104231840 LOC104220043 LOC104232961 LOC104234668 LOC104220146 LOC104224907 LOC104247569 LOC104220530 LOC104234037 LOC104245663 LOC104217835 LOC104237914 LOC104229230 LOC104216228 LOC104216043 LOC104223371 LOC104234395
LOC104219216 LOC104222905 LOC104228603 LOC104212862 LOC104241014 LOC104212892 LOC104222641 LOC104216433 LOC104230742 LOC104228874 LOC104226467 LOC104249374 LOC104232009 LOC104213738 LOC104212197 LOC104249787 LOC104239633 LOC104217706 LOC104240577 LOC104233916 LOC104233242 LOC104211727 LOC104220655 LOC104232817 LOC104236829
LOC104240470 LOC104217955 LOC104247889 LOC104231995 LOC104248344 LOC104241915 LOC104222128 LOC104242490 LOC104240009 LOC104230085 LOC104226520 LOC104227789 LOC104218108 LOC104239357 LOC104248381 LOC104233388 LOC104248910 LOC104234919 LOC104228617 LOC104215362 LOC104229987 LOC104232896 LOC104242251 LOC104223745 LOC104238855
LOC104219544 LOC104222475 LOC104218956 LOC104233741 TRNAG-UCC LOC104248858 LOC104237957 LOC104244187 LOC104228053 LOC104216640 LOC104236508 LOC104227387 LOC104227848 LOC104220182 LOC104212156 LOC104232345 LOC104225725 LOC104244236 LOC104247152 LOC104210002 LOC104244486 LOC104240464 LOC104216015 LOC104246339 LOC104230677
LOC104225800 LOC104228903 LOC104214340 LOC104222691 LOC104223458 LOC104228526 LOC104210364 LOC104221523 LOC104221853 LOC104243423 LOC104211548 LOC104225918 LOC104228263 LOC104237605 LOC104236397 LOC104223336 LOC104249959 LOC104224672 TRNAL-UAG LOC104231929 LOC104239144 LOC104245693 LOC104232441 LOC104214663 LOC104228260
LOC104216966 LOC104212907 LOC104240855 LOC104226058 LOC104233574 LOC104214749 LOC104237206 LOC104235923 LOC104219883 TRNAS-AGA LOC104223846 LOC104222707 LOC104214632 LOC104218364 LOC104216271 LOC104241182 LOC104227041 LOC104221974 LOC104233750 LOC104249507 LOC104226708 LOC104248500 LOC104246948 LOC104233872 LOC104213864
LOC104245229 LOC104234547 LOC104234558 LOC104236134 LOC104230294 LOC104218026 LOC104216544 LOC104225637 LOC104223236 LOC104212864 LOC104217475 LOC104212555 LOC104216962 LOC104222487 LOC104219435 LOC104233073 LOC104244790 LOC104232017 LOC104226619 LOC104224375 LOC104229092 LOC104214137 LOC104245471 LOC104215428 LOC104229011
LOC104217134 LOC104221176 LOC104227579 LOC104235980 LOC104242738 LOC104212957 LOC104241186 LOC104219864 LOC104221895 LOC104240534 LOC104221942 LOC104230434 LOC104216240 LOC104211673 LOC104236530 LOC104214360 LOC104239358 LOC104234913 LOC104220453 LOC104211294 LOC104240013 LOC104234673 LOC104222823 LOC104218354 LOC104230035
LOC104243516 LOC104246260 LOC104213601 LOC104227193 LOC104221685 LOC104225804 LOC104237412 LOC104234271 LOC104224975 LOC104228318 LOC104237945 LOC104242230 LOC104236008 LOC104232212 LOC104249736 LOC104225546 LOC104239378 LOC104223064 LOC104239352

Regulon: LOC104238295 targets
